L-methionine biosynthesis via de novo pathway in Gelidibacter gilvus

Class: Amino-acid biosynthesis. Proteins placed by automatic annotation (unreviewed entries).

Sub-pathway: L-homocysteine from O-succinyl-L-homoserine
Step 1 of 1. Genes: metZ (ESZ48_04110, A0A4V1LNI4)
  O-succinyl-L-homoserine + hydrogen sulfide = L-homocysteine + succinate [RHEA:27826]

Sub-pathway: L-homoserine from L-aspartate
Step 1 of 3: aspartate kinase (EC 2.7.2.4). Genes: ESZ48_02100 (A0A4Q0XJY4), ESZ48_02415 (A0A4Q0XLM7)
  L-aspartate + ATP = 4-phospho-L-aspartate + ADP [RHEA:23776]
Step 1 of 3: aspartate kinase (EC 2.7.2.4); homoserine dehydrogenase (EC 1.1.1.3). Genes: thrA (ESZ48_05425, A0A4Q0XJI5), thrA (ESZ48_04105, A0A4Q0XKT6)
  L-aspartate + ATP = 4-phospho-L-aspartate + ADP [RHEA:23776]
  L-homoserine + NAD(+) = L-aspartate 4-semialdehyde + NADH + H(+) [RHEA:15757]
  L-homoserine + NADP(+) = L-aspartate 4-semialdehyde + NADPH + H(+) [RHEA:15761]
Step 2 of 3: aspartate-semialdehyde dehydrogenase (EC 1.2.1.11). Genes: asd (ESZ48_01150, A0A4Q0XKL5)
  L-aspartate 4-semialdehyde + phosphate + NADP(+) = 4-phospho-L-aspartate + NADPH + H(+) [RHEA:24284]

Sub-pathway: L-methionine from L-homocysteine (MetH route)
Step 1 of 1: methionine synthase (EC 2.1.1.13). Genes: metH (ESZ48_04130, A0A4Q0XL15)
  (6S)-5-methyl-5,6,7,8-tetrahydrofolate + L-homocysteine = (6S)-5,6,7,8-tetrahydrofolate + L-methionine [RHEA:11172]
